Thiamine diphosphate biosynthesis in Archaeoglobus profundus DSM 5631

Class: Cofactor biosynthesis. Proteins placed by automatic annotation (unreviewed entries).

Sub-pathway: thiamine phosphate from 4-amino-2-methyl-5-diphosphomethylpyrimidine and 4-methyl-5-(2-phosphoethyl)-thiazole
Step 1 of 1: thiamine phosphate synthase (EC 2.5.1.3). Genes: thiE (Arcpr_0803, D2RHU1)
  4-methyl-5-(2-phosphooxyethyl)-thiazole + 4-amino-2-methyl-5-(diphosphooxymethyl)pyrimidine + H(+) = thiamine phosphate + diphosphate [RHEA:22328]
  2-[(2R,5Z)-2-carboxy-4-methylthiazol-5(2H)-ylidene]ethyl phosphate + 4-amino-2-methyl-5-(diphosphooxymethyl)pyrimidine + 2 H(+) = thiamine phosphate + CO2 + diphosphate [RHEA:47844]
  2-(2-carboxy-4-methylthiazol-5-yl)ethyl phosphate + 4-amino-2-methyl-5-(diphosphooxymethyl)pyrimidine + 2 H(+) = thiamine phosphate + CO2 + diphosphate [RHEA:47848]

Sub-pathway: thiamine diphosphate from thiamine phosphate
Step 1 of 1: thiamine-phosphate kinase (EC 2.7.4.16). Genes: thiL (Arcpr_0577, D2RH67)
  thiamine phosphate + ATP = thiamine diphosphate + ADP [RHEA:15913]

Not placed at a step:
Member: tRNA uracil 4-sulfurtransferase (EC 2.8.1.4). Genes: thiI (Arcpr_0189, D2RG35)
  [ThiI sulfur-carrier protein]-S-sulfanyl-L-cysteine + a uridine in tRNA + 2 reduced [2Fe-2S]-[ferredoxin] + ATP + H(+) = [ThiI sulfur-carrier protein]-L-cysteine + a 4-thiouridine in tRNA + 2 oxidized [2Fe-2S]-[ferredoxin] + AMP + diphosphate [RHEA:24176]
  [ThiS sulfur-carrier protein]-C-terminal Gly-Gly-AMP + S-sulfanyl-L-cysteinyl-[cysteine desulfurase] + AH2 = [ThiS sulfur-carrier protein]-C-terminal-Gly-aminoethanethioate + L-cysteinyl-[cysteine desulfurase] + A + AMP + 2 H(+) [RHEA:43340]
Member: sulfide-dependent adenosine diphosphate thiazole synthase (EC 2.4.2.59). Genes: thi4 (Arcpr_1423, D2REC7)
  hydrogen sulfide + glycine + NAD(+) = ADP-5-ethyl-4-methylthiazole-2-carboxylate + nicotinamide + 3 H2O + H(+) [RHEA:55704]
